# evm.TU.supercontig_306.1 targets

Organism: Carica papaya
Source: PlantRegMap
Method: promoter motif matches that lie in conserved elements or pass the FunTFBS conservation filter

Targets with a functional binding site (FunTFBS) (1):
evm.TU.supercontig_174.5

Targets with a motif in a conserved element (55):
evm.TU.supercontig_0.143, evm.TU.supercontig_1.423, evm.TU.supercontig_1008.1, evm.TU.supercontig_116.36, evm.TU.supercontig_117.32, evm.TU.supercontig_12.219, evm.TU.supercontig_126.50, evm.TU.supercontig_127.20, evm.TU.supercontig_139.1, evm.TU.supercontig_140.23, evm.TU.supercontig_146.26, evm.TU.supercontig_162.3, evm.TU.supercontig_18.61, evm.TU.supercontig_19.5, evm.TU.supercontig_2.224, evm.TU.supercontig_20.35, evm.TU.supercontig_2112.2, evm.TU.supercontig_212.3, evm.TU.supercontig_26.179, evm.TU.supercontig_26.262, evm.TU.supercontig_263.15, evm.TU.supercontig_275.2, evm.TU.supercontig_28.111, evm.TU.supercontig_28.114, evm.TU.supercontig_29.64,
evm.TU.supercontig_3.256, evm.TU.supercontig_3.459, evm.TU.supercontig_30.132, evm.TU.supercontig_34.107, evm.TU.supercontig_34.76, evm.TU.supercontig_36.29, evm.TU.supercontig_367.1, evm.TU.supercontig_37.55, evm.TU.supercontig_38.42, evm.TU.supercontig_42.16, evm.TU.supercontig_42.178, evm.TU.supercontig_48.58, evm.TU.supercontig_52.104, evm.TU.supercontig_54.70, evm.TU.supercontig_56.7, evm.TU.supercontig_63.3, evm.TU.supercontig_65.57, evm.TU.supercontig_7.82, evm.TU.supercontig_768.2, evm.TU.supercontig_80.72, evm.TU.supercontig_81.39, evm.TU.supercontig_84.111, evm.TU.supercontig_85.59, evm.TU.supercontig_89.22, evm.TU.supercontig_89.41,
evm.TU.supercontig_89.74, evm.TU.supercontig_9.238, evm.TU.supercontig_9.7, evm.TU.supercontig_95.37, gevm.TU.contig_27934.1
